Organism: Triticum dicoccoides
Source: MapMan bin assignment (PLAZA 5.0)

Genes assigned to this bin (2):
- TRIDC7AG019150
- TRIDC7BG008750

MapMan bin: Cell cycle organisation > germline development > male germ cell division > regulatory factor (DUO3)
Identifier: 13.7.1.3
Parent bin: Cell cycle organisation > germline development > male germ cell division
